Pathway: Pyruvate metabolism - Photorhabdus thracensis
KEGG pathway ptt00620
Organism: Photorhabdus thracensis (Prokaryotes > Bacteria > Enterobacteria > Photorhabdus)
Genes are placed on KEGG's reference pathway by orthology. The organism may not use every step.
Class: Metabolism > Carbohydrate metabolism

[Pyruvate oxidation, pyruvate => acetyl-CoA (module M00307, complete in this genome)]
Step 1: Pyruvate + Thiamin diphosphate => 2-(alpha-Hydroxyethyl)thiamine diphosphate. Pyruvate + Thiamin diphosphate <=> 2-(alpha-Hydroxyethyl)thiamine diphosphate + CO2 (R00014, EC 1.2.4.1). Catalysed by pyruvate dehydrogenase E1 component: aceE (VY86_15050).
Step 2: 2-(alpha-Hydroxyethyl)thiamine diphosphate + Enzyme N6-(lipoyl)lysine <=> [Dihydrolipoyllysine-residue acetyltransferase] S-acetyldihydrolipoyllysine + Thiamin diphosphate (R03270, EC 1.2.4.1). Catalysed by pyruvate dehydrogenase E1 component: aceE.
Step 3: [Dihydrolipoyllysine-residue acetyltransferase] S-acetyldihydrolipoyllysine <=> Acetyl-CoA + Enzyme N6-(dihydrolipoyl)lysine. Acetyl-CoA + Enzyme N6-(dihydrolipoyl)lysine <=> CoA + [Dihydrolipoyllysine-residue acetyltransferase] S-acetyldihydrolipoyllysine (R02569, EC 2.3.1.12). Catalysed by pyruvate dehydrogenase E2 component (dihydrolipoyllysine-residue acetyltransferase): aceF (VY86_15055).
  Alternative to steps 1-3: Pyruvate => Acetyl-CoA. Pyruvate + CoA + NAD+ <=> Acetyl-CoA + CO2 + NADH + H+ (R00209, EC 1.2.1.104). Catalysed by pyruvate dehydrogenase E1 component: aceE; dihydrolipoyl dehydrogenase: VY86_15060; pyruvate dehydrogenase E2 component (dihydrolipoyllysine-residue acetyltransferase): aceF.
Step 4: Enzyme N6-(dihydrolipoyl)lysine <=> Enzyme N6-(lipoyl)lysine. Enzyme N6-(dihydrolipoyl)lysine + NAD+ <=> Enzyme N6-(lipoyl)lysine + NADH + H+ (R07618, EC 1.8.1.4). Catalysed by dihydrolipoyl dehydrogenase: VY86_15060.

[Phosphate acetyltransferase-acetate kinase pathway, acetyl-CoA => acetate (module M00579, complete in this genome)]
Step 1: Acetyl-CoA <=> Acetyl phosphate. Acetyl-CoA + Orthophosphate <=> CoA + Acetyl phosphate (R00230, EC 2.3.1.8). Catalysed by phosphate acetyltransferase: VY86_16175.
Step 2: Acetyl phosphate <=> Acetate. ATP + Acetate <=> ADP + Acetyl phosphate (R00315, EC 2.7.2.1). Catalysed by acetate kinase: VY86_16180.

[CAM (Crassulacean acid metabolism), dark (module M00168, complete in this genome)]
Step 1: Phosphoenolpyruvate + CO2 => Oxaloacetate. Orthophosphate + Oxaloacetate <=> H2O + Phosphoenolpyruvate + CO2 (R00345, EC 4.1.1.31). Catalysed by phosphoenolpyruvate carboxylase: VY86_07095.
Step 2: Oxaloacetate <=> (S)-Malate. (S)-Malate + NAD+ <=> Oxaloacetate + NADH + H+ (R00342, EC 1.1.1.37). Catalysed by malate dehydrogenase: VY86_10255.

[Further reactions]
  (S)-Malate <=> Pyruvate + CO2. (S)-Malate + NADP+ <=> Pyruvate + CO2 + NADPH + H+ (R00216, EC 1.1.1.40). Catalysed by malate dehydrogenase (oxaloacetate-decarboxylating)(NADP+): VY86_17930.
  Pyruvate <=> Phosphoenolpyruvate. ATP + Pyruvate + H2O <=> AMP + Phosphoenolpyruvate + Orthophosphate (R00199, EC 2.7.9.2). Catalysed by pyruvate, water dikinase: VY86_18345.
  Phosphoenolpyruvate => Pyruvate. ATP + Pyruvate <=> ADP + Phosphoenolpyruvate (R00200, EC 2.7.1.40). Catalysed by pyruvate kinase: VY86_18470, VY86_20355.
  Acetyl phosphate => Acetate. Acetyl phosphate + H2O <=> Acetate + Orthophosphate (R00317, EC 3.6.1.7). Catalysed by acylphosphatase: VY86_22040.
  Acetyl-CoA + Formate <=> Pyruvate. Acetyl-CoA + Formate <=> CoA + Pyruvate (R00212, EC 2.3.1.54). Catalysed by formate C-acetyltransferase: VY86_15745.
  Acetate <=> Acetyl adenylate. ATP + Acetate <=> Diphosphate + Acetyl adenylate (R00316, EC 6.2.1.1). Catalysed by acetyl-CoA synthetase: VY86_08235.
  Acetyl adenylate <=> Acetyl-CoA. Acetyl adenylate + CoA <=> AMP + Acetyl-CoA (R00236, EC 6.2.1.1). Catalysed by acetyl-CoA synthetase: VY86_08235.
  Acetyl-CoA => Acetoacetyl-CoA. 2 Acetyl-CoA <=> CoA + Acetoacetyl-CoA (R00238, EC 2.3.1.9). Catalysed by acetyl-CoA C-acetyltransferase: VY86_02975.
  Acetyl-CoA => (S)-Malate. (S)-Malate + CoA <=> Acetyl-CoA + H2O + Glyoxylate (R00472, EC 2.3.3.9). Catalysed by malate synthase: VY86_05625.
  (S)-Malate <=> Pyruvate. (S)-Malate + NAD+ <=> Pyruvate + CO2 + NADH + H+ (R00214, EC 1.1.1.38). Catalysed by malate dehydrogenase (oxaloacetate-decarboxylating): VY86_15400.
  Acetyl-CoA => Malonyl-CoA. ATP + Acetyl-CoA + HCO3- <=> ADP + Orthophosphate + Malonyl-CoA (R00742, EC 6.4.1.2). Catalysed by acetyl-CoA carboxylase, biotin carboxylase subunit: VY86_13145; acetyl-CoA carboxylase carboxyl transferase subunit alpha: VY86_04350, VY86_08305; acetyl-CoA carboxylase carboxyl transferase subunit beta: VY86_00390; acetyl-CoA carboxylase biotin carboxyl carrier protein: VY86_13150; acetyl-CoA/propionyl-CoA/long-chain acyl-CoA carboxylase, biotin carboxylase, biotin carboxyl carrier protein: VY86_10790.
  Acetyl-CoA => alpha-Isopropylmalate. alpha-Isopropylmalate + CoA <=> Acetyl-CoA + 3-Methyl-2-oxobutanoic acid + H2O (R01213, EC 2.3.3.13). Catalysed by 2-isopropylmalate synthase: VY86_14820.
  Pyruvate <=> (R)-Lactate. (R)-Lactate + Quinone <=> Pyruvate + Hydroquinone (R11591, EC 1.1.5.12). Catalysed by D-lactate dehydrogenase (quinone): VY86_17035.
  (R)-Lactate <=> Pyruvate. (R)-Lactate + NAD+ <=> Pyruvate + NADH + H+ (R00704, EC 1.1.1.28). Catalysed by D-lactate dehydrogenase (quinone): VY86_17035; D-lactate dehydrogenase: VY86_20235.
  Oxaloacetate <=> Phosphoenolpyruvate. ATP + Oxaloacetate <=> ADP + Phosphoenolpyruvate + CO2 (R00341, EC 4.1.1.49). Catalysed by phosphoenolpyruvate carboxykinase (ATP): VY86_08420.
  Phosphoenolpyruvate => Pyruvate. Nucleoside triphosphate + Pyruvate <=> NDP + Phosphoenolpyruvate (R02320, EC 2.7.1.40). Catalysed by pyruvate kinase: VY86_18470, VY86_20355.
  (S)-Malate <=> Fumarate. (S)-Malate <=> Fumarate + H2O (R01082, EC 4.2.1.2). Catalysed by fumarate hydratase, class II: fumC (VY86_19445).
  Fumarate => Succinate. Quinone + Succinate <=> Hydroquinone + Fumarate (R02164, EC 1.3.5.1). Catalysed by succinate dehydrogenase flavoprotein subunit: VY86_12865; succinate dehydrogenase iron-sulfur subunit: VY86_12860; succinate dehydrogenase subunit C: VY86_12855; succinate dehydrogenase subunit D: VY86_12850.
  Acetaldehyde <=> Acetyl-CoA. Acetaldehyde + CoA + NAD+ <=> Acetyl-CoA + NADH + H+ (R00228, EC 1.2.1.10). Catalysed by acetaldehyde dehydrogenase / alcohol dehydrogenase: VY86_18955.
  Acetaldehyde <=> Acetate. Acetaldehyde + NAD+ + H2O <=> Acetate + NADH + H+ (R00710, EC 1.2.1.3). Catalysed by aldehyde dehydrogenase (NAD+): VY86_14745.
  Ethanol <=> Acetaldehyde. Ethanol + NAD+ <=> Acetaldehyde + NADH + H+ (R00754, EC 1.1.1.1). Catalysed by S-(hydroxymethyl)glutathione dehydrogenase / alcohol dehydrogenase: VY86_10820; acetaldehyde dehydrogenase / alcohol dehydrogenase: VY86_18955; alcohol dehydrogenase: VY86_15475.
  (R)-S-Lactoylglutathione => (R)-Lactate. (R)-S-Lactoylglutathione + H2O <=> Glutathione + (R)-Lactate (R01736, EC 3.1.2.6). Catalysed by hydroxyacylglutathione hydrolase: VY86_02615, VY86_22195.
  (R)-Lactaldehyde <=> Methylglyoxal. (R)-Lactaldehyde + NAD+ <=> Methylglyoxal + NADH + H+ (R02527, EC 1.1.1.79). Catalysed by glyoxylate/hydroxypyruvate reductase: ghrA (VY86_20555).
  (R)-S-Lactoylglutathione <=> Methylglyoxal. (R)-S-Lactoylglutathione <=> Glutathione + Methylglyoxal (R02530, EC 4.4.1.5). Catalysed by lactoylglutathione lyase: VY86_18540.

[Other genes on the map]
  VY86_20255: hypothetical protein [K29029; EC 5.3.2.2]

[Modules complete in this genome]
  Phosphate acetyltransferase-acetate kinase pathway, acetyl-CoA => acetate (M00579)
  CAM (Crassulacean acid metabolism), dark (M00168)
  Pyruvate oxidation, pyruvate => acetyl-CoA (M00307)
